Tetrahydrofolate interconversion in Pseudonocardia bannensis

Class: One-carbon metabolism. Proteins placed by automatic annotation (unreviewed entries).

Member: glycine hydroxymethyltransferase (EC 2.1.2.1). Genes: glyA (HF519_11250, A0A848DHW4), glyA (HF519_20020, A0A848DM29)
  (6R)-5,10-methylene-5,6,7,8-tetrahydrofolate + glycine + H2O = (6S)-5,6,7,8-tetrahydrofolate + L-serine [RHEA:15481]
Member: methylenetetrahydrofolate reductase (NADH) (EC 1.5.1.54); methylenetetrahydrofolate reductase [NAD(P)H] (EC 1.5.1.20). Genes: HF519_20320 (A0A848DMU6), metF (HF519_22330, A0A848DNA5)
  (6S)-5-methyl-5,6,7,8-tetrahydrofolate + NAD(+) = (6R)-5,10-methylene-5,6,7,8-tetrahydrofolate + NADH + H(+) [RHEA:19821]
Member: formate--tetrahydrofolate ligase (EC 6.3.4.3). Genes: fhs (HF519_01920, A0A848DCP9)
  (6S)-5,6,7,8-tetrahydrofolate + formate + ATP = (6R)-10-formyltetrahydrofolate + ADP + phosphate [RHEA:20221]
Member: methylenetetrahydrofolate dehydrogenase (NADP(+)) (EC 1.5.1.5); methenyltetrahydrofolate cyclohydrolase (EC 3.5.4.9). Genes: folD (HF519_05150, A0A848DEH4), folD (HF519_22855, A0A848DPJ9)
  (6R)-5,10-methylene-5,6,7,8-tetrahydrofolate + NADP(+) = (6R)-5,10-methenyltetrahydrofolate + NADPH [RHEA:22812]
  (6R)-5,10-methenyltetrahydrofolate + H2O = (6R)-10-formyltetrahydrofolate + H(+) [RHEA:23700]
Other members. Genes: HF519_01915 (A0A848DCN6)
